MapMan bin: Cellular respiration > oxidative phosphorylation > NADH dehydrogenase complex > non-core components > beta subcomplex
Species: Ostreococcus lucimarinus
Database: MapMan bin assignment (Mercator4 X4, Ensembl Plants 39)
Identifier: 2.4.1.4.2
Parent bin: Cellular respiration > oxidative phosphorylation > NADH dehydrogenase complex > non-core components
Child terms with annotated genes: Cellular respiration > oxidative phosphorylation > NADH dehydrogenase complex > non-core components > beta subcomplex > NDUFB2 component (1); Cellular respiration > oxidative phosphorylation > NADH dehydrogenase complex > non-core components > beta subcomplex > NDUFB7 component (1); Cellular respiration > oxidative phosphorylation > NADH dehydrogenase complex > non-core components > beta subcomplex > NDUFB8 component (1); Cellular respiration > oxidative phosphorylation > NADH dehydrogenase complex > non-core components > beta subcomplex > NDUFB11 component (1)

Cellular respiration > oxidative phosphorylation > NADH dehydrogenase complex > non-core components > beta subcomplex > NDUFB2 component (1):
OSTLU_29536

Cellular respiration > oxidative phosphorylation > NADH dehydrogenase complex > non-core components > beta subcomplex > NDUFB7 component (1):
- OSTLU_29176 (predicted protein)

Cellular respiration > oxidative phosphorylation > NADH dehydrogenase complex > non-core components > beta subcomplex > NDUFB8 component (1):
OSTLU_26030

Cellular respiration > oxidative phosphorylation > NADH dehydrogenase complex > non-core components > beta subcomplex > NDUFB11 component (1):
OSTLU_9512
